(3S)-linalool biosynthesis

Organism: Zea mays NC358
Source: MaizeGDB_E2P2_NC358 E2P2 pathway table (computationally predicted pathway/genome database)

Identifier: PWY-7141
Synonyms: (S)-linalool biosynthesis; S-(+)-linalool biosynthesis
Pathway class: Aroma Compound Biosynthesis; Linalool Biosynthesis
Linked pathways: prenyl diphosphate -> mevalonate pathway I
Expected taxonomic range: Eukaryota
Expected taxonomic range: Eukaryota
References: PMID 15031409, 17440821, 15668008, 21488169, 11848932, 7864636, 20675444

Summary (from the reference record of this pathway):
General Background Linalool (3,7-dimethyl-1,6-octadien-3-ol), also spelt linaloöl) is an acyclic monoterpene alcohol with a pleasant fragrance associated with a diverse array of plants [PMID 7522061]. It is found in lavender, bergamot, jasmine, basil, rosemary, sage, star-anise, cinnamon, clove, nutmeg, coriander, cardamom, ginger, black pepper and mandarin, and is one of the three terpene compounds principally responsible for Muscat aroma. Linalool is a primary compound in floral scent research. Both enantiomeric forms, (3R)-linalool and (3S)-linalool, occur in nature. Linalool is involved as an attractant in plant interactions with pollinators, herbivores and parasitoids. It has also been shown to be induced by artificial wounding and by jasmonic acid [PMID 17440821]. The de novo synthesis of linalool has been demonstrated in floral tissues [PMID 17440821], barks and roots. Junipers, dicots and monocots emit linalool along with other monoterpenoids. Even though fungi typically do not produce monoterpenes, the de novo synthesis of linalool was demonstrate in some fungi, including the wine yeast strain, Saccharomyces cerevisiae M522, in the absence of grape derived precursors [PMID 15668008]. Recently, it has been demonstrated that linalool is a potent precursor for an advanced biofuel. It can be chemically converted to 1-methyl-cyclopent-2-enol and isobutylene. Dehydration of the alcohol gives rise to methylcyclopentadiene dimers which can be converted into a high density fuel [PMID 21488169]. About this Pathway This pathway naturally occurs in the plant Clarkia breweri, which produces a variety of terpenoids, with (3S)-linalool being a predominant one. GPP synthase (GPPS) catalyzes the synthesis of the C10 monoterpene geranyl diphosphate (GPP) from the C5 compounds isopentenyl diphosphate and dimethylallyl diphosphate [PMID 11848932]. A cDNA encoding the small subunit of the enzyme was isolated from Clarkia breweri and shown to have 45% amino acid sequence identity to the Mentha x piperita GPPS small subunit (GPPS.SSU) [PMID 15031409]. When the Clarkia breweri small subunit was coexpressed with the large subunit of GPPS from Mentha x piperita, it demonstrated geranyl diphosphate synthase activity in vitro [PMID 15031409]. The gene encoding the large subunit of the enzyme has not yet been isolated from Clarkia breweri. (3S)-linalool is produced in a single step from geranylpyrophosphate (GPP) by the monomeric enzyme EC 4.2.3.25, S-linalool synthase (LIS) [PMID 7864636]. LIS activity is detected only in floral tissues of the plant. The pathway was engineered in Saccharomyces cerevisiae to promote the production of (3S)-linalool for commercial purposes. The HMG genes were mutated in Saccharomyces cerevisiae to increase flux through the mevalonate pathway, giving rise to a higher yield of the precursor geranyl diphosphate. The Clarkia breweri Lis gene was simultaneously introduced to produce (S)-linalool synthase which led to enhanced synthesis of (3S)-linalool in yeast [PMID 20675444].

Reactions in order:
1. prenyl diphosphate + 3-methylbut-3-en-1-yl diphosphate => geranyl diphosphate + diphosphate (EC 2.5.1.1; GPPSYN-RXN)
   enzyme: dimethylallyltranstransferase, encoded by Zm00037ab107700, Zm00037ab329770
2. geranyl diphosphate + H2O => (3S)-linalool + diphosphate (EC 4.2.3.25; 4.2.3.25-RXN)
   enzyme: S-linalool synthase, encoded by Zm00037ab210510, Zm00037ab210530, Zm00037ab232810, Zm00037ab232860

Genes (6): Zm00037ab107700, Zm00037ab329770, Zm00037ab210510, Zm00037ab210530, Zm00037ab232810, Zm00037ab232860
